# RNA biosynthesis > DNA-dependent RNA polymerase (Pol) complexes > Pol I-V shared regulatory components > subunit 4

Organism: Lotus japonicus
Source: MapMan bin assignment (PLAZA 5.0)

Genes assigned to this bin (3):
- Lj3g0026600
- Lj5g0017254
- Lj6g0012975

Identifier: 15.1.6.2
Parent bin: RNA biosynthesis > DNA-dependent RNA polymerase (Pol) complexes > Pol I-V shared regulatory components
